MapMan bin: Protein biosynthesis > organelle machinery > mitochondrial ribosome > large ribosomal subunit proteome > component mtRPL15
Species: Elaeis guineensis
Database: MapMan bin assignment (PLAZA 5.0)
Identifier: 17.7.1.1.14
Parent bin: Protein biosynthesis > organelle machinery > mitochondrial ribosome > large ribosomal subunit proteome

Genes assigned to this bin (1):
- p5.00_sc00043_p0039
